Riboflavin metabolism - Acetobacter ghanensis
KEGG pathway aghn00740
Organism: Acetobacter ghanensis (Prokaryotes > Bacteria > Alphaproteobacteria > Acetobacter)
Derived from the reference map by orthology, which does not show that the pathway is active here.
Only part of this genome's gene assignments is listed here.
Class: Metabolism > Metabolism of cofactors and vitamins

[Reactions]
  GTP => 2,5-Diamino-6-(5-phospho-D-ribosylamino)pyrimidin-4(3H)-one. GTP + 4 H2O <=> Formate + 2,5-Diamino-6-(5-phospho-D-ribosylamino)pyrimidin-4(3H)-one + 2 Orthophosphate (R00425, EC 3.5.4.25). Catalysed by 3,4-dihydroxy 2-butanone 4-phosphate synthase / GTP cyclohydrolase II: AGA_2221.
  D-Ribulose 5-phosphate => L-3,4-Dihydroxybutan-2-one 4-phosphate. D-Ribulose 5-phosphate <=> L-3,4-Dihydroxybutan-2-one 4-phosphate + Formate (R07281, EC 4.1.99.12). Catalysed by 3,4-dihydroxy 2-butanone 4-phosphate synthase / GTP cyclohydrolase II: AGA_2221.
  6,7-Dimethyl-8-(D-ribityl)lumazine => Riboflavin. 2 6,7-Dimethyl-8-(D-ribityl)lumazine <=> Riboflavin + 5-Amino-6-(1-D-ribitylamino)uracil (R00066, EC 2.5.1.9). Catalysed by riboflavin synthase: ribE (AGA_2222).
